L-arginine biosynthesis I (via L-ornithine)

Organism: Tarenaya hassleriana
Source: SpiderflowerCyc enzyme list, placed on PMN pathways by enzyme name (computationally predicted pathway/genome database)

Identifier: ARGSYN-PWY
Pathway class: L-arginine Biosynthesis
Sub-pathways: L-ornithine biosynthesis I
Linked pathways: L-glutamate -> L-glutamate Biosynthesis; L-aspartate -> L-aspartate biosynthesis
Evidence in the reference record: computational

Summary (from the reference record of this pathway):
In bacteria, fungi and plants, arginine is synthesized from ornithine. Ornithine can be formed either from the liner pathway (depicted here), or from the cyclic pathway (arginine biosynthesis II (acetyl cycle)). In the linear pathway, acetylornithine deacetylase (NAOD) is required for releasing ornithine from acetylornithine. NAOD activity has not been reported in plants. In the cyclic pathway, acetylornithine:N-acetylglutamate actyltransferase is required for releasing ornithine from acetylornithine. Arabidopsis homologs have been identified for catalyzing each of the steps in arginine biosynthesis. Yet, none has been demonstrated with enzyme activity experimentally.

Reaction steps:
1. 2 ATP + L-glutamine + hydrogen carbonate + H2O => L-glutamate + carbamoyl phosphate + 2 ADP + phosphate + 2 H+ (EC 6.3.5.5; CARBPSYN-RXN)
   enzyme: carbamoyl phosphate synthetase, encoded by LOC104820363, LOC104800615, LOC104826356
[L-ornithine biosynthesis I]
2. acetyl-CoA + L-glutamate => N-acetyl-L-glutamate + coenzyme A + H+ (EC 2.3.1.1; N-ACETYLTRANSFER-RXN)
   enzyme: N-acetylglutamate synthase, encoded by LOC104815237, LOC104819257, LOC104821228, LOC104804210
3. N-acetyl-L-glutamate + ATP => N-acetylglutamyl-phosphate + ADP (EC 2.7.2.8; ACETYLGLUTKIN-RXN)
   enzyme: acetylglutamate kinase, encoded by LOC104802261
4. H+ + N-acetylglutamyl-phosphate + NADPH => N-acetyl-L-glutamate 5-semialdehyde + NADP+ + phosphate (EC 1.2.1.38; N-ACETYLGLUTPREDUCT-RXN)
   enzyme: N-acetylglutamylphosphate reductase, encoded by LOC104814570
5. L-glutamate + N-acetyl-L-glutamate 5-semialdehyde <=> N-acetyl-L-ornithine + 2-oxoglutarate (EC 2.6.1.11; ACETYLORNTRANSAM-RXN)
   enzyme: N-acetylornithine aminotransferase, encoded by LOC104812451, LOC104813578
6. N-acetyl-L-ornithine + H2O => L-ornithine + acetate (EC 3.5.1.16; ACETYLORNDEACET-RXN)
   enzyme: acetylornithine deacetylase, encoded by LOC104827763
7. L-ornithine + carbamoyl phosphate <=> H+ + L-citrulline + phosphate (EC 2.1.3.3; ORNCARBAMTRANSFER-RXN)
   enzyme: ornithine carbamoyltransferase, encoded by LOC104811378
   follows step 1
8. L-aspartate + L-citrulline + ATP => H+ + L-arginino-succinate + diphosphate + AMP (EC 6.3.4.5; ARGSUCCINSYN-RXN)
   enzyme: argininosuccinate synthase, encoded by LOC104811595, LOC104825013
9. L-arginino-succinate => L-arginine + fumarate (EC 4.3.2.1; ARGSUCCINLYA-RXN)
   enzyme: argininosuccinate lyase, encoded by LOC104799791, LOC104806871

Genes (17): LOC104820363, LOC104800615, LOC104826356, LOC104815237, LOC104819257, LOC104821228, LOC104804210, LOC104802261, LOC104814570, LOC104812451, LOC104813578, LOC104827763, LOC104811378, LOC104811595, LOC104825013, LOC104799791, LOC104806871
